Alpk3
Organism: Mus musculus (translated from human by orthology)
Evidence: text mining, prediction, high-throughput screens or automatic expansion of pathway diagrams; not curated as such by hand
Identifier: Q924C5
Protein name: Alpha-protein kinase 3

Text-mined or predicted regulation:
1. Transcription factors without a cited paper, each regulates transcription of Alpk3: Cebpa, Ctcf, Egr1, Foxa1, Mitf, Sox2, Stat1, Tfap2c [PAZAR, DoRothEA confidence D]; Hnf4a [JASPAR, PAZAR, DoRothEA confidence C]; Zc3h8 [ReMap, DoRothEA confidence D]